Lipid metabolism > glycerolipid biosynthesis > phosphatidylglycerol > phosphatidylglycerophosphate synthase (PGPS)
Fragaria vesca, MapMan bin assignment (PLAZA 5.0)

Identifier: 5.2.7.2
Parent bin: Lipid metabolism > glycerolipid biosynthesis > phosphatidylglycerol

Genes assigned to this bin (1):
- FvH4_7g20600
